Organism: Lacicoccus qingdaonensis. Proteins placed by automatic annotation (unreviewed entries).

Sub-pathway: L-leucine from 3-methyl-2-oxobutanoate
Step 1 of 4: 2-isopropylmalate synthase (EC 2.3.3.13). Genes: leuA (SAMN05216216_10140, A0A1G9A0N4)
  3-methyl-2-oxobutanoate + acetyl-CoA + H2O = (2S)-2-isopropylmalate + CoA + H(+) [RHEA:21524]
Step 2 of 4: 3-isopropylmalate dehydratase (EC 4.2.1.33). Genes: leuC (SAMN05216216_10142, A0A1G8ZY16), leuD (SAMN05216216_10143, A0A1G8ZY58)
  (2R,3S)-3-isopropylmalate = (2S)-2-isopropylmalate [RHEA:32287]
Step 3 of 4: 3-isopropylmalate dehydrogenase (EC 1.1.1.85). Genes: leuB (SAMN05216216_10141, A0A1G9A082)
  (2R,3S)-3-isopropylmalate + NAD(+) = 4-methyl-2-oxopentanoate + CO2 + NADH [RHEA:32271]
Step 4 of 4: branched-chain-amino-acid transaminase (EC 2.6.1.42). Genes: SAMN05216216_105117 (A0A1G9DAV1)
  L-valine + 2-oxoglutarate = 3-methyl-2-oxobutanoate + L-glutamate [RHEA:24813]
  L-leucine + 2-oxoglutarate = 4-methyl-2-oxopentanoate + L-glutamate [RHEA:18321]
  L-isoleucine + 2-oxoglutarate = (S)-3-methyl-2-oxopentanoate + L-glutamate [RHEA:24801]

Pathway: L-leucine biosynthesis (amino-acid biosynthesis) in Lacicoccus qingdaonensis.
